Organism: Pisum sativum
Source: MapMan bin assignment (PLAZA 5.0)

Genes assigned to this bin (2):
- Psat0s1303g0040
- Psat7g232320

MapMan bin: Cell wall organisation > hemicellulose > arabinogalactan > biosynthesis > beta-1,6-glucuronosyltransferase
Identifier: 21.2.5.1.3
Parent bin: Cell wall organisation > hemicellulose > arabinogalactan > biosynthesis
